XMP biosynthesis via de novo pathway in Pseudomonas moorei

Class: Purine metabolism. Proteins placed by automatic annotation (unreviewed entries).

Sub-pathway: XMP from IMP
Step 1 of 1: IMP dehydrogenase (EC 1.1.1.205). Genes: guaB (SAMN04490195_0437, A0A1H0Y795)
  IMP + NAD(+) + H2O = XMP + NADH + H(+) [RHEA:11708]
